Organism: Arabidopsis thaliana
Source: MapMan bin assignment (PLAZA 5.0)

Genes assigned to this bin (1):
- emb1644 (Small nuclear ribonucleoprotein family protein)

MapMan bin: RNA processing > pre-mRNA splicing > U6-associated LSm accessory ribonucleoprotein complex > component LSm4
Identifier: 16.2.3.4
Parent bin: RNA processing > pre-mRNA splicing > U6-associated LSm accessory ribonucleoprotein complex
